Osmoregulated periplasmic glucan (OPG) biosynthesis in Salinicola socius

Class: Glycan metabolism. Proteins placed by automatic annotation (unreviewed entries).

Other members. Genes: opgH (BTW07_09365, A0A1Q8SSI4), BTW07_09370 (A0A1Q8SSQ4), mdoD (BTW07_08910, A0A1Q8SSW8)
